Coenzyme metabolism > chlorophyll metabolism > chlorophyll biosynthesis > chlorophyllide a oxygenase (CAO)
Brassica oleracea, MapMan bin assignment (PLAZA 5.0)

Identifier: 7.13.1.6
Parent bin: Coenzyme metabolism > chlorophyll metabolism > chlorophyll biosynthesis

Genes assigned to this bin (2):
- BolC6t35201H
- BolC8t47573H
